Organism: Streptomyces stelliscabiei. Proteins placed by automatic annotation (unreviewed entries).

Sub-pathway: ppGpp from GTP
Step 1 of 2: GTP diphosphokinase (EC 2.7.6.5). Genes: H4687_001848 (A0A8I0P1N8)
  GTP + ATP = guanosine 3'-diphosphate 5'-triphosphate + AMP [RHEA:22088]

Pathway: ppGpp biosynthesis (purine metabolism) in Streptomyces stelliscabiei.
